Ribosome biogenesis in eukaryotes - Saccharolobus solfataricus P2
KEGG pathway sso03008
Organism: Saccharolobus solfataricus P2 (Prokaryotes > Archaea > Thermoproteota > Saccharolobus)
Projected from a reference pathway through KEGG orthologs, so not all of it need apply to this organism.
Class: Genetic Information Processing > Translation

Genes:
  SSO0731: Hypothetical protein [K14561]
  SSO0939: Pre mRNA splicing protein [K14564]
  SSO7115: Conserved hypothetical protein [K11130]
  SSO2226: Conserved hypothetical protein [K14568; EC 2.1.1.260]
  SSO0739: Hypothetical protein [K03537; EC 3.1.26.5]
  SSO0740: Hypothetical protein [K03539; EC 3.1.26.5]
  SSO0625: GTP-binding protein [K06943]
  SSO2383: Conserved hypothetical protein [K07562]
  eiF6 (SSO0351): Translation initiation factor 6 (eiF 6) (eiF6) [K03264]
  SSO0737: Conserved hypothetical protein [K14574]
  SSO0461: Conserved hypothetical protein [K18532; EC 2.7.4.3]
  SSO2374: Conserved hypothetical protein [K07178; EC 2.7.11.1]
  SSO0197: Conserved hypothetical protein [K07179; EC 2.7.11.1]
